Organism: Sulfuricella denitrificans skB26. Proteins placed by automatic annotation (unreviewed entries).

Member: preQ1 synthase (EC 1.7.1.13). Genes: queF (SCD_n01671, S6B4E9)
  7-aminomethyl-7-carbaguanine + 2 NADP(+) = 7-cyano-7-carbaguanine + 2 NADPH + 3 H(+) [RHEA:13409]
Member: tRNA-guanosine(34) preQ1 transglycosylase (EC 2.4.2.29). Genes: tgt (SCD_n02210, S6AMI3)
  7-aminomethyl-7-carbaguanine + guanosine(34) in tRNA = 7-aminomethyl-7-carbaguanosine(34) in tRNA + guanine [RHEA:24104]
Member: S-adenosylmethionine:tRNA ribosyltransferase-isomerase (EC 2.4.99.17). Genes: queA (SCD_n02213, S6B682)
  7-aminomethyl-7-carbaguanosine(34) in tRNA + S-adenosyl-L-methionine = epoxyqueuosine(34) in tRNA + adenine + L-methionine + 2 H(+) [RHEA:32155]
Member: epoxyqueuosine reductase (EC 1.17.99.6). Genes: queG (SCD_n01906, S6B5A1)
  epoxyqueuosine(34) in tRNA + AH2 = queuosine(34) in tRNA + A + H2O [RHEA:32159]

Pathway: tRNA-queuosine biosynthesis (trna modification) in Sulfuricella denitrificans skB26.
